EMBL GEMs Salinimicrobium terrae DSM 17865: Alanine and Aspartate Metabolism
Organism: Salinimicrobium terrae DSM 17865
8 reactions and 13 genes.
The model file names no subsystems; reactions are grouped by the subsystem or pathway that their identifiers have in BiGG, VMH, KEGG or MetaCyc, so a group may be only a fragment of its pathway.

- L-Alanine <=> D-Alanine in the cytosol. Alanine racemase (EC 5.1.1.1), encoded by WP_029033125.1.
- 2-Oxoglutarate + L-Alanine <=> L-Glutamate + Pyruvate in the cytosol. L-alanine transaminase (EC 2.6.1.2), encoded by WP_029035565.1.
- 2-Oxoglutarate + L-Aspartate <=> L-Glutamate + Oxaloacetate in the cytosol. Aspartate transaminase (EC 2.6.1.1), encoded by WP_029033944.1 or WP_029035135.1 or WP_029035217.1 or WP_029035565.1.
- L-Asparagine + H2O => L-Aspartate + Ammonium in the periplasm. L-asparaginase (EC 3.5.1.38), encoded by WP_029035759.1.
- L-Asparagine + H2O => L-Aspartate + Ammonium in the cytosol. L-asparaginase (EC 3.5.1.38), encoded by WP_029033072.1 or WP_029035759.1 or WP_029035777.1.
- L-Aspartate + ATP + L-Glutamine + H2O => AMP + L-Asparagine + L-Glutamate + H+ + Diphosphate in the cytosol. Asparagine synthase (glutamine-hydrolysing) (EC 6.3.5.4), encoded by WP_029032985.1 or WP_029034582.1 or WP_029035369.1.
- L-Aspartate + ATP + Ammonium => AMP + L-Asparagine + H+ + Diphosphate in the cytosol. Asparagine synthetase (EC 6.3.1.1), encoded by WP_029035073.1.
- L-Aspartate + H2O + O2 => Hydrogen peroxide + Ammonium + Oxaloacetate in the cytosol. L-aspartate oxidase (EC 1.4.3.2), encoded by WP_051286362.1.